A KEGG organism pathway
Organism: Legionella adelaidensis (Prokaryotes > Bacteria > other Gammaproteobacteria > Legionella)
Genes are placed on KEGG's reference pathway by orthology. The organism may not use every step.

Reactions
* 2-Oxoadipate => Glutaryl-CoA. 2-Oxoadipate + CoA + NAD+ <=> Glutaryl-CoA + CO2 + NADH + H+ (R01933, EC 1.2.1.-). Catalysed by dihydrolipoyl dehydrogenase: lpd (NCTC12735_01282); 2-oxoglutarate dehydrogenase E2 component (dihydrolipoamide succinyltransferase): sucB (NCTC12735_01902).
* Glutaryl-CoA => Crotonoyl-CoA. Glutaryl-CoA + Electron-transferring flavoprotein <=> Crotonoyl-CoA + Reduced electron-transferring flavoprotein + CO2 (R02488, EC 1.3.8.6). Catalysed by glutaryl-CoA dehydrogenase: NCTC12735_00621.
* Crotonoyl-CoA => (S)-3-Hydroxybutanoyl-CoA. (S)-3-Hydroxybutanoyl-CoA <=> Crotonoyl-CoA + H2O (R03026, EC 4.2.1.17). Catalysed by 3-hydroxyacyl-CoA dehydrogenase / enoyl-CoA hydratase / 3-hydroxybutyryl-CoA epimerase: yfcX (NCTC12735_01027).
* (S)-3-Hydroxybutanoyl-CoA => Acetoacetyl-CoA. (S)-3-Hydroxybutanoyl-CoA + NAD+ <=> Acetoacetyl-CoA + NADH + H+ (R01975, EC 1.1.1.35). Catalysed by 3-hydroxyacyl-CoA dehydrogenase / enoyl-CoA hydratase / 3-hydroxybutyryl-CoA epimerase: yfcX.
* Acetoacetyl-CoA => Acetyl-CoA. 2 Acetyl-CoA <=> CoA + Acetoacetyl-CoA (R00238, EC 2.3.1.9). Catalysed by acetyl-CoA C-acetyltransferase: NCTC12735_01028, paaJ (NCTC12735_01381).

Name of this pathway: Tryptophan metabolism - Legionella adelaidensis
KEGG pathway ladl00380
Class: Metabolism > Amino acid metabolism
